# K4B9M9
Organism: Solanum lycopersicum

Ligands in cell-cell communication lists:
1. K4CBM5: listed by PlantPhoneDB; from orthologs
2. LOC101264237: listed by PlantPhoneDB; from orthologs